# Carotenoid biosynthesis - Ziziphus jujuba (Chinese jujube)
KEGG pathway zju00906
Organism: Ziziphus jujuba (Chinese jujube) (Eukaryotes > Plants > Eudicots > Buckthorn family)
Genes are placed on KEGG's reference pathway by orthology. The organism may not use every step.
Class: Metabolism > Metabolism of terpenoids and polyketides

[Abscisic acid biosynthesis, plants, 9'-cis-neoxanthin/9-cis-violaxanthin => abscisic acid (module M00372, complete in this genome)]
(1) 9'-cis-Neoxanthin => Xanthoxin. 9'-cis-Neoxanthin + Oxygen <=> Xanthoxin + C25-Allenic-apo-aldehyde (R06952, EC 1.13.11.51). Catalysed by 9-cis-epoxycarotenoid dioxygenase: 107406906, 107409395, 107422564, 107427259.
(2) New starting compound: 9-cis-Violaxanthin => Xanthoxin. 9-cis-Violaxanthin + Oxygen <=> Xanthoxin + C25-Epoxy-apo-aldehyde (R06953, EC 1.13.11.51). Catalysed by 9-cis-epoxycarotenoid dioxygenase: 107406906, 107409395, 107422564, 107427259.
(3) Xanthoxin => Abscisic aldehyde. Xanthoxin + NAD+ <=> Abscisic aldehyde + NADH + H+ (R06954, EC 1.1.1.288). Catalysed by xanthoxin dehydrogenase: 125422308.
(4) Abscisic aldehyde => Abscisate. Abscisic aldehyde + H2O + Oxygen <=> Abscisate + Hydrogen peroxide (R06957, EC 1.2.3.14). Catalysed by abscisic-aldehyde oxidase: 107410345, 107410357, 107410358, 107410390, 112490727, 125418141, 125418144, 125418153.

[Lutein biosynthesis, plants, lycopene => lutein (module M01040, complete in this genome)]
(1) Lycopene <=> delta-Carotene (R06963, EC 5.5.1.18). Catalysed by lycopene epsilon-cyclase: 107424069.
(2) delta-Carotene <=> alpha-Carotene (R06962, EC 5.5.1.19). Catalysed by lycopene beta-cyclase: 107433792.
(3) alpha-Carotene => Zeinoxanthin. alpha-Carotene + 2 Reduced ferredoxin + H+ + Oxygen <=> Zeinoxanthin + 2 Oxidized ferredoxin + H2O (R07530, EC 1.14.15.24, 1.14.-.-). Catalysed by beta-carotene 3-hydroxylase: 107414761, 107430190; beta-ring hydroxylase: 107412358.
(4) Zeinoxanthin => Lutein. Zeinoxanthin + [Reduced NADPH---hemoprotein reductase] + Oxygen <=> Lutein + [Oxidized NADPH---hemoprotein reductase] + H2O (R07531, EC 1.14.14.158). Catalysed by carotenoid epsilon hydroxylase: 107432039.

[Xanthophyll cycle (module M01046, complete in this genome)]
(1) Violaxanthin => Antheraxanthin. Violaxanthin + Ascorbate <=> Antheraxanthin + Dehydroascorbate + H2O (R07178, EC 1.23.5.1). Catalysed by violaxanthin de-epoxidase: 107434703.
(2) Antheraxanthin => Zeaxanthin. Antheraxanthin + Ascorbate <=> Zeaxanthin + Dehydroascorbate + H2O (R07179, EC 1.23.5.1). Catalysed by violaxanthin de-epoxidase: 107434703.
(3) Zeaxanthin => Antheraxanthin. Zeaxanthin + 2 Reduced ferredoxin + 2 H+ + Oxygen <=> Antheraxanthin + 2 Oxidized ferredoxin + H2O (R06946, EC 1.14.15.21). Catalysed by zeaxanthin epoxidase: 107424800.
(4) Antheraxanthin => Violaxanthin. Antheraxanthin + 2 Reduced ferredoxin + 2 H+ + Oxygen <=> Violaxanthin + 2 Oxidized ferredoxin + H2O (R06947, EC 1.14.15.21). Catalysed by zeaxanthin epoxidase: 107424800.

[Zeaxanthin biosynthesis, lycopene => beta-carotene => zeaxanthin (module M01045, complete in this genome)]
(1) Lycopene <=> gamma-Carotene (R05341, EC 5.5.1.19). Catalysed by lycopene beta-cyclase: 107433792.
(2) gamma-Carotene <=> beta-Carotene (R03824, EC 5.5.1.19). Catalysed by lycopene beta-cyclase: 107433792.
(3) beta-Carotene => beta-Cryptoxanthin. beta-Carotene + 2 Reduced ferredoxin + H+ + Oxygen <=> beta-Cryptoxanthin + 2 Oxidized ferredoxin + H2O (R07558, EC 1.14.15.24, 1.14.-.-). Catalysed by beta-carotene 3-hydroxylase: 107414761, 107430190; beta-ring hydroxylase: 107412358.
(4) beta-Cryptoxanthin => Zeaxanthin. beta-Cryptoxanthin + 2 Reduced ferredoxin + H+ + Oxygen <=> Zeaxanthin + 2 Oxidized ferredoxin + H2O (R07559, EC 1.14.15.24, 1.14.-.-). Catalysed by beta-carotene 3-hydroxylase: 107414761, 107430190; beta-ring hydroxylase: 107412358.

[Lycopene biosynthesis, geranylgeranyl-PP => lycopene (module M00097, partly present)]
(1) Geranylgeranyl diphosphate => Prephytoene diphosphate. 2 Geranylgeranyl diphosphate <=> Diphosphate + Prephytoene diphosphate (R02065, EC 2.5.1.32). Catalysed by 15-cis-phytoene synthase: 107415066, 107416592.
(2) Prephytoene diphosphate => 15-cis-Phytoene. Prephytoene diphosphate <=> Diphosphate + 15-cis-Phytoene (R04218, EC 2.5.1.32). Catalysed by 15-cis-phytoene synthase: 107415066, 107416592.
(3) 15-cis-Phytoene => 15,9'-dicis-Phytofluene. 15-cis-Phytoene + Plastoquinone <=> 15,9'-dicis-Phytofluene + Plastoquinol (R09653, EC 1.3.5.5). Catalysed by 15-cis-phytoene desaturase: 107422207.
(4) 15,9'-dicis-Phytofluene => 9,15,9'-tricis-zeta-Carotene. 15,9'-dicis-Phytofluene + Plastoquinone <=> 9,15,9'-tricis-zeta-Carotene + Plastoquinol (R09654, EC 1.3.5.5). Catalysed by 15-cis-phytoene desaturase: 107422207.
(5) 9,15,9'-tricis-zeta-Carotene => 9,9'-dicis-zeta-Carotene. Reaction R09655. No gene is listed for this step.
(6) 9,9'-dicis-zeta-Carotene => 7,9,9'-tricis-Neurosporene. 9,9'-dicis-zeta-Carotene + Quinone <=> 7,9,9'-tricis-Neurosporene + Hydroquinone (R09656, EC 1.3.5.6). Catalysed by zeta-carotene desaturase: 107412247.
(7) 7,9,9'-tricis-Neurosporene => 7,9,7',9'-tetracis-Lycopene. 7,9,9'-tricis-Neurosporene + Quinone <=> 7,9,7',9'-tetracis-Lycopene + Hydroquinone (R09658, EC 1.3.5.6). Catalysed by zeta-carotene desaturase: 107412247.
(8) 7,9,7',9'-tetracis-Lycopene <=> Lycopene (R07512, EC 5.2.1.13). Catalysed by prolycopene isomerase: 107433597.
(9) From the product of step 2: 15-cis-Phytoene => all-trans-Phytofluene. Reaction R09692. No gene is listed for this step.
(10) all-trans-Phytofluene => all-trans-zeta-Carotene. all-trans-Phytofluene + Acceptor <=> all-trans-zeta-Carotene + Reduced acceptor (R04787, EC 1.3.5.5). Catalysed by 15-cis-phytoene desaturase: 107422207.
(11) all-trans-zeta-Carotene => all-trans-Neurosporene. all-trans-zeta-Carotene + Reduced acceptor + Oxygen <=> all-trans-Neurosporene + 2 H2O + Acceptor (R04798, EC 1.3.5.6). Catalysed by zeta-carotene desaturase: 107412247.
(12) all-trans-Neurosporene => Lycopene. all-trans-Neurosporene + Reduced acceptor + Oxygen <=> Lycopene + Acceptor + 2 H2O (R04800, EC 1.3.5.6). Catalysed by zeta-carotene desaturase: 107412247.

[Further reactions]
* Canthaxanthin => Phoenicoxanthin. Canthaxanthin + 2 Reduced ferredoxin + H+ + Oxygen <=> Phoenicoxanthin + 2 Oxidized ferredoxin + H2O (R07568, EC 1.14.15.24). Catalysed by beta-carotene 3-hydroxylase: 107414761, 107430190.
* Phoenicoxanthin => Astaxanthin. Phoenicoxanthin + 2 Reduced ferredoxin + H+ + Oxygen <=> Astaxanthin + 2 Oxidized ferredoxin + H2O (R07572, EC 1.14.15.24). Catalysed by beta-carotene 3-hydroxylase: 107414761, 107430190.
* Prephytoene diphosphate => 15-cis-Phytoene. Prephytoene diphosphate <=> all-trans-Phytoene + Diphosphate (R07270, EC 2.5.1.32). Catalysed by 15-cis-phytoene synthase: 107415066, 107416592.
* 15-cis-Phytoene => all-trans-Phytofluene. all-trans-Phytoene + Acceptor <=> all-trans-Phytofluene + Reduced acceptor (R04786, EC 1.3.5.5). Catalysed by 15-cis-phytoene desaturase: 107422207.
* all-trans-Neurosporene <=> beta-Zeacarotene (R04801, EC 5.5.1.19). Catalysed by lycopene beta-cyclase: 107433792.
* beta-Zeacarotene <=> 7,8-Dihydro-beta-carotene (R07856, EC 5.5.1.19). Catalysed by lycopene beta-cyclase: 107433792.
* Abscisate => 8'-Hydroxyabscisate. Abscisate + [Reduced NADPH---hemoprotein reductase] + Oxygen <=> 8'-Hydroxyabscisate + [Oxidized NADPH---hemoprotein reductase] + H2O (R07202, EC 1.14.14.137). Catalysed by (+)-abscisic acid 8'-hydroxylase: 107410991, 107419950, 107423995, 107424777, 107427062.
* Abscisate => Abscisic acid glucose ester. Abscisate + UDP-glucose <=> Abscisic acid glucose ester + UDP (R07575, EC 2.4.1.263). Catalysed by abscisate beta-glucosyltransferase: 107427027.
* delta-Carotene <=> epsilon-Carotene (R07840, EC 5.5.1.18). Catalysed by lycopene epsilon-cyclase: 107424069.
* alpha-Carotene => alpha-Cryptoxanthin. alpha-Carotene + [Reduced NADPH---hemoprotein reductase] + Oxygen <=> alpha-Cryptoxanthin + [Oxidized NADPH---hemoprotein reductase] + H2O (R07850, EC 1.14.14.158). Catalysed by carotenoid epsilon hydroxylase: 107432039.
* alpha-Cryptoxanthin => Lutein. alpha-Cryptoxanthin + 2 Reduced ferredoxin + H+ + Oxygen <=> Lutein + 2 Oxidized ferredoxin + H2O (R07851, EC 1.14.15.24). Catalysed by beta-carotene 3-hydroxylase: 107414761, 107430190.
* beta-Carotene <=> 9-cis-beta-Carotene (R10282, EC 5.2.1.14). Catalysed by beta-carotene isomerase: 107425854.
* 9-cis-beta-Carotene => 9-cis-10'-Apo-beta-carotenal. 9-cis-beta-Carotene + Oxygen <=> 9-cis-10'-Apo-beta-carotenal + beta-Ionone (R10557, EC 1.13.11.68). Catalysed by 9-cis-beta-carotene 9',10'-cleaving dioxygenase: 107422659.
* 9-cis-10'-Apo-beta-carotenal => Carlactone. 9-cis-10'-Apo-beta-carotenal + 2 Oxygen <=> Carlactone + (2E,4E,6E)-7-Hydroxy-4-methylhepta-2,4,6-trienal (R10558, EC 1.13.11.69). Catalysed by carlactone synthase / all-trans-10'-apo-beta-carotenal 13,14-cleaving dioxygenase: 107420451.
* Carlactone <=> (11R)-Carlactonoic acid (R13560). Catalysed by carlactone C-19 oxidase: 107420143.
* (11R)-Carlactonoic acid => (11R)-Methyl carlactonoate. (11R)-Carlactonoic acid + S-Adenosyl-L-methionine <=> (11R)-Methyl carlactonoate + S-Adenosyl-L-homocysteine (R13561, EC 2.1.1.-). Catalysed by carlactonoate methyltransferase: 107424660.
* (11R)-Methyl carlactonoate => (11R)-Hydroxymethyl carlactonoate. (11R)-Methyl carlactonoate + 2-Oxoglutarate + Oxygen <=> (11R)-Hydroxymethyl carlactonoate + Succinate + CO2 (R13562, EC 1.14.11.-). Catalysed by methylcarlactonoate oxidoreductase: 125419285.
* Echinenone => 3'-Hydroxyechinenone. Echinenone + 2 Reduced ferredoxin + H+ + Oxygen <=> 3'-Hydroxyechinenone + 2 Oxidized ferredoxin + H2O (R07561, EC 1.14.15.24). Catalysed by beta-carotene 3-hydroxylase: 107414761, 107430190.
* 3'-Hydroxyechinenone => Adonixanthin. 3'-Hydroxyechinenone + 2 Reduced ferredoxin + H+ + Oxygen <=> Adonixanthin + 2 Oxidized ferredoxin + H2O (R07569, EC 1.14.15.24). Catalysed by beta-carotene 3-hydroxylase: 107414761, 107430190.
* Echinenone => 3-Hydroxyechinenone. Echinenone + 2 Reduced ferredoxin + H+ + Oxygen <=> 3-Hydroxyechinenone + 2 Oxidized ferredoxin + H2O (R07562, EC 1.14.15.24). Catalysed by beta-carotene 3-hydroxylase: 107414761, 107430190.
* 3-Hydroxyechinenone => Adonixanthin. 3-Hydroxyechinenone + 2 Reduced ferredoxin + H+ + Oxygen <=> Adonixanthin + 2 Oxidized ferredoxin + H2O (R07570, EC 1.14.15.24). Catalysed by beta-carotene 3-hydroxylase: 107414761, 107430190.
* Violaxanthin <=> Capsorubin (R07320, EC 5.3.99.8). Catalysed by capsanthin/capsorubin synthase: 107410724.
* Antheraxanthin <=> Capsanthin (R07321, EC 5.3.99.8). Catalysed by capsanthin/capsorubin synthase: 107410724.

[Modules complete in this genome]
* Abscisic acid biosynthesis, plants, 9'-cis-neoxanthin/9-cis-violaxanthin => abscisic acid (M00372)
* Lutein biosynthesis, plants, lycopene => lutein (M01040)
* Xanthophyll cycle (M01046)
* Zeaxanthin biosynthesis, lycopene => beta-carotene => zeaxanthin (M01045)
